# Brevibacterium sp. 1718

Carbohydrate-active enzymes of this genome, by CAZy family (locus or protein name [GenBank protein]).
Taxonomy ID: 3413510
Lineage: cellular organisms; Bacteria; Bacillati; Actinomycetota; Actinomycetes; Micrococcales; Brevibacteriaceae; Brevibacterium; unclassified Brevibacterium
Glycoside Hydrolases (GH) in 12 proteins; GlycosylTransferases (GT) in 39 proteins; Carbohydrate Esterases (CE) in 4 proteins; Carbohydrate-Binding Modules (CBM) in 1 proteins

GH1 (1): ACOZ9V_08765 (fragment) [XXC12593.1]
GH3 (1): ACOZ9V_13760 [XXC09922.1]
GH15 (2): ACOZ9V_08560 [XXC12555.1]; ACOZ9V_17980 (OtsB) [XXC10730.1]
GH33 (1): ACOZ9V_01935 [XXC11290.1]
GH79 (1): ACOZ9V_03180 [XXC11532.1]
GH114 (2): ACOZ9V_00055 [XXC10924.1]; ACOZ9V_00055 [XXC10924.1]
GH184 (2): ACOZ9V_17520 [XXC10641.1]; ACOZ9V_18560 [XXC10840.1]
GHnc (2): ACOZ9V_09385 [XXC12705.1]; ACOZ9V_14235 [XXC10015.1]
GT1 (1): ACOZ9V_16190 [XXC10384.1]
GT2 (10): ACOZ9V_03020 [XXC11501.1]; ACOZ9V_17335 [XXC10604.1]; ACOZ9V_09445 [XXC12717.1]; ACOZ9V_03160 [XXC11528.1]; ACOZ9V_02970 [XXC11491.1]; ACOZ9V_03405 [XXC11575.1]; ACOZ9V_06005 [XXC12065.1]; ACOZ9V_14735 [XXC10110.1]; ACOZ9V_14290 [XXC10025.1]; ACOZ9V_14320 [XXC10031.1]
GT4 (18): ACOZ9V_13990 [XXC09967.1]; ACOZ9V_16185 [XXC12806.1]; ACOZ9V_02995 [XXC11496.1]; ACOZ9V_15810 [XXC10314.1]; ACOZ9V_17170 [XXC10572.1]; ACOZ9V_03000 [XXC11497.1]; ACOZ9V_16180 [XXC10383.1]; ACOZ9V_08710 [XXC12584.1]; ACOZ9V_08710 [XXC12584.1]; ACOZ9V_03025 [XXC11502.1]; ACOZ9V_03025 [XXC11502.1]; ACOZ9V_11300 [XXC09458.1]; ACOZ9V_11300 [XXC09458.1]; ACOZ9V_14600 [XXC10086.1]; ACOZ9V_14600 [XXC10086.1]; ACOZ9V_08960 [XXC12767.1]; ACOZ9V_14640 [XXC12795.1]; ACOZ9V_02960 [XXC11489.1]
GT20 (3): ACOZ9V_03205 [XXC11536.1]; ACOZ9V_03125 [XXC11521.1]; ACOZ9V_15655 [XXC10286.1]
GT28 (1): ACOZ9V_11025 (MurG) [XXC09404.1]
GT39 (1): ACOZ9V_14275 [XXC10022.1]
GT51 (3): ACOZ9V_18865 [XXC10897.1]; ACOZ9V_18865 [XXC10897.1]; ACOZ9V_04955 [XXC11866.1]
GT101 (1): ACOZ9V_03040 [XXC11505.1]
GT119 (3): ACOZ9V_00255 [XXC10963.1]; ACOZ9V_11030 (FtsW) [XXC09405.1]; ACOZ9V_11030 (FtsW) [XXC09405.1]
GTnc (3): ACOZ9V_11295 [XXC09457.1]; ACOZ9V_07200 (fragment) [XXC12296.1]; ACOZ9V_14655 [XXC10095.1]
GTnc+GTnc (1): ACOZ9V_02980 [XXC11493.1]
CE4 (1): ACOZ9V_08120 [XXC12474.1]
CE9 (1): ACOZ9V_17685 [XXC10673.1]
CE14 (2): ACOZ9V_08040 [XXC12458.1]; ACOZ9V_07405 (McA) [XXC12336.1]
CBM50+CBM50+GH23 (1): ACOZ9V_11120 [XXC09423.1]